A KEGG organism pathway
Organism: Rickettsia peacockii (Prokaryotes > Bacteria > Alphaproteobacteria > Rickettsia)
The steps and any description are KEGG's general ones. This genome's genes are matched to them by orthology.

[Reactions]
* CDP-choline + (FucNAc4N)1 (GalNAc)2 (Glc)1 (Rib-ol)1 (P)1 (PP-Und)1 => (Cho)1 (FucNAc4N)1 (GalNAc)2 (Glc)1 (Rib-ol)1 (P)2 (PP-Und)1. CDP-choline + G13199 <=> CMP + G13200 (R12821, EC 2.7.8.-). Catalysed by lipopolysaccharide cholinephosphotransferase: RPR_06535.

The pathway described above: Teichoic acid biosynthesis - Rickettsia peacockii
KEGG pathway rpk00552
Class: Metabolism > Glycan biosynthesis and metabolism
